Pathway: Lysine biosynthesis - Trametes versicolor
KEGG pathway tvs00300
Organism: Trametes versicolor (Eukaryotes > Fungi > Basidiomycetes > Agaricomycetes)
The steps and any description are KEGG's general ones. This genome's genes are matched to them by orthology.
Only part of this genome's gene assignments is listed here.
Class: Metabolism > Amino acid metabolism

## Lysine biosynthesis, AAA pathway, 2-oxoglutarate => 2-aminoadipate => lysine (module M00030, complete in this genome)
1. 2-Oxoglutarate + Acetyl-CoA => (R)-2-Hydroxybutane-1,2,4-tricarboxylate. Reaction R00271.
2. (R)-2-Hydroxybutane-1,2,4-tricarboxylate <=> (Z)-But-1-ene-1,2,4-tricarboxylate. (R)-2-Hydroxybutane-1,2,4-tricarboxylate <=> (Z)-But-1-ene-1,2,4-tricarboxylate + H2O (R03444, EC 4.2.1.-). Catalysed by homoaconitase: TRAVEDRAFT_55659.
3. (Z)-But-1-ene-1,2,4-tricarboxylate <=> Homoisocitrate. Reaction R04371.
4. Homoisocitrate <=> 2-Oxoadipate. Homoisocitrate + NAD+ <=> 2-Oxoadipate + CO2 + NADH + H+ (R01934, EC 1.1.1.87). Catalysed by homoisocitrate dehydrogenase: TRAVEDRAFT_163469.
5. 2-Oxoadipate <=> L-2-Aminoadipate. L-2-Aminoadipate + 2-Oxoglutarate <=> 2-Oxoadipate + L-Glutamate (R01939, EC 2.6.1.39). Catalysed by aromatic amino acid aminotransferase I / 2-aminoadipate transaminase: TRAVEDRAFT_133162, TRAVEDRAFT_56842.
6. L-2-Aminoadipate => L-2-Aminoadipate adenylate. Reaction R03098.
7. L-2-Aminoadipate adenylate => alpha-Aminoadipoyl-S-acyl enzyme. Reaction R04863.
8. alpha-Aminoadipoyl-S-acyl enzyme => L-2-Aminoadipate 6-semialdehyde. Reaction R04390.
9. L-2-Aminoadipate 6-semialdehyde <=> N6-(L-1,3-Dicarboxypropyl)-L-lysine. N6-(L-1,3-Dicarboxypropyl)-L-lysine + NADP+ + H2O <=> L-Glutamate + L-2-Aminoadipate 6-semialdehyde + NADPH + H+ (R02315, EC 1.5.1.10). Catalysed by spermidine synthase / saccharopine dehydrogenase (NADP+, L-glutamate-forming): TRAVEDRAFT_53623.
10. N6-(L-1,3-Dicarboxypropyl)-L-lysine <=> L-Lysine. N6-(L-1,3-Dicarboxypropyl)-L-lysine + NAD+ + H2O <=> L-Lysine + 2-Oxoglutarate + NADH + H+ (R00715, EC 1.5.1.7). Catalysed by saccharopine dehydrogenase (NAD+, L-lysine forming): TRAVEDRAFT_55646.

## Further reactions
- L-Aspartate => 4-Phospho-L-aspartate. ATP + L-Aspartate <=> ADP + 4-Phospho-L-aspartate (R00480, EC 2.7.2.4). Catalysed by aspartate kinase: TRAVEDRAFT_151940.
- L-Homoserine <=> L-Aspartate 4-semialdehyde. L-Homoserine + NAD+ <=> L-Aspartate 4-semialdehyde + NADH + H+ (R01773, EC 1.1.1.3). Catalysed by homoserine dehydrogenase: TRAVEDRAFT_30896.
- L-Homoserine <=> L-Aspartate 4-semialdehyde. L-Homoserine + NADP+ <=> L-Aspartate 4-semialdehyde + NADPH + H+ (R01775, EC 1.1.1.3). Catalysed by homoserine dehydrogenase: TRAVEDRAFT_30896.

## Modules complete in this genome
- Lysine biosynthesis, AAA pathway, 2-oxoglutarate => 2-aminoadipate => lysine (M00030)
- Lysine biosynthesis, 2-oxoglutarate => 2-oxoadipate (M00433)
